# Protein biosynthesis > ribosome biogenesis > large ribosomal subunit (LSU) > LSU proteome > component RPL30

Organism: Chlamydomonas reinhardtii
Source: MapMan bin assignment (PLAZA 5.0)

Genes assigned to this bin (1):
- CHLRE_10g420750v5 (ribosomal protein L30)

Identifier: 17.1.2.1.31
Parent bin: Protein biosynthesis > ribosome biogenesis > large ribosomal subunit (LSU) > LSU proteome
